Iron-sulfur cluster biosynthesis in Cupriavidus alkaliphilus

Class: Cofactor biosynthesis. Proteins placed by automatic annotation (unreviewed entries).

Member: cysteine desulfurase (EC 2.8.1.7). Genes: iscS (FHX61_002873, A0A1C3VBD6)
  (sulfur carrier)-H + L-cysteine = (sulfur carrier)-SH + L-alanine [RHEA:43892]
